Organism: Paenilisteria rocourtiae. Proteins placed by automatic annotation (unreviewed entries).

Member: N-acetylmuramic acid 6-phosphate etherase (EC 4.2.1.126). Genes: murQ (DFP96_10459, A0A4R6ZM17)
  N-acetyl-D-muramate 6-phosphate + H2O = N-acetyl-D-glucosamine 6-phosphate + (R)-lactate [RHEA:26410]

Pathway: N-acetylmuramate degradation (amino-sugar metabolism) in Paenilisteria rocourtiae.
